# C5-Branched dibasic acid metabolism - Arachnia rubra
KEGG pathway arub00660
Organism: Arachnia rubra (Prokaryotes > Bacteria > Actinomycetota > Arachnia)
Genes are placed on KEGG's reference pathway by orthology. The organism may not use every step.
Class: Metabolism > Carbohydrate metabolism

Isoleucine biosynthesis, pyruvate => 2-oxobutanoate (module M00535, partly present)
1) Pyruvate => (R)-2-Methylmalate. Reaction R07399. No gene is listed for this step.
2) (R)-2-Methylmalate <=> 2-Methylmaleate. (R)-2-Methylmalate <=> 2-Methylmaleate + H2O (R03896, EC 4.2.1.35). Catalysed by 3-isopropylmalate/(R)-2-methylmalate dehydratase large subunit: leuC (J5A65_08660); 3-isopropylmalate/(R)-2-methylmalate dehydratase small subunit: leuD (J5A65_08655).
3) 2-Methylmaleate <=> D-erythro-3-Methylmalate. 2-Methylmaleate + H2O <=> D-erythro-3-Methylmalate (R03898, EC 4.2.1.35). Catalysed by 3-isopropylmalate/(R)-2-methylmalate dehydratase large subunit: leuC; 3-isopropylmalate/(R)-2-methylmalate dehydratase small subunit: leuD.
4) D-erythro-3-Methylmalate <=> 2-Oxobutanoate. 2-Oxobutanoate + CO2 + NADH + H+ <=> D-erythro-3-Methylmalate + NAD+ (R00994, EC 1.1.1.85). Catalysed by 3-isopropylmalate dehydrogenase: J5A65_08695.

Further reactions
* Pyruvate => (S)-2-Acetolactate. (S)-2-Acetolactate + CO2 <=> 2 Pyruvate (R00226, EC 2.2.1.6). Catalysed by acetolactate synthase I/II/III large subunit: J5A65_08730; acetolactate synthase I/III small subunit: ilvN (J5A65_08725).
